UMP biosynthesis via de novo pathway in Methanocorpusculum labreanum Z

Class: Pyrimidine metabolism. Proteins placed by automatic annotation (unreviewed entries).

Sub-pathway: UMP from orotate
Step 2 of 2: orotidine-5'-phosphate decarboxylase (EC 4.1.1.23). Genes: Mlab_0153 (A2SPS4)
  orotidine 5'-phosphate + H(+) = UMP + CO2 [RHEA:11596]

Not placed at a step:
Member. Genes: pyrD (Mlab_0593, A2SR11)
  (S)-dihydroorotate + A = orotate + AH2 [RHEA:18073]
